# Migut.I00708 targets (part 1 of 2)

Organism: Mimulus guttatus
Source: PlantRegMap
Method: promoter scan with the factor's binding motif, no further support

Genes with the motif in their promoter (3121):
Migut.A00017 Migut.A00020 Migut.A00030 Migut.A00032 Migut.A00047 Migut.A00082 Migut.A00093 Migut.A00099 Migut.A00101 Migut.A00124 Migut.A00131 Migut.A00138 Migut.A00141 Migut.A00153 Migut.A00171 Migut.A00176 Migut.A00180 Migut.A00183 Migut.A00197 Migut.A00212 Migut.A00233 Migut.A00258 Migut.A00262 Migut.A00266 Migut.A00268
Migut.A00273 Migut.A00274 Migut.A00281 Migut.A00283 Migut.A00288 Migut.A00294 Migut.A00321 Migut.A00329 Migut.A00336 Migut.A00338 Migut.A00339 Migut.A00341 Migut.A00370 Migut.A00385 Migut.A00415 Migut.A00420 Migut.A00433 Migut.A00436 Migut.A00455 Migut.A00456 Migut.A00467 Migut.A00472 Migut.A00474 Migut.A00475 Migut.A00481
Migut.A00514 Migut.A00516 Migut.A00518 Migut.A00541 Migut.A00545 Migut.A00553 Migut.A00556 Migut.A00567 Migut.A00568 Migut.A00571 Migut.A00577 Migut.A00584 Migut.A00586 Migut.A00598 Migut.A00601 Migut.A00602 Migut.A00603 Migut.A00604 Migut.A00615 Migut.A00629 Migut.A00651 Migut.A00658 Migut.A00677 Migut.A00696 Migut.A00721
Migut.A00760 Migut.A00766 Migut.A00775 Migut.A00778 Migut.A00780 Migut.A00782 Migut.A00794 Migut.A00803 Migut.A00810 Migut.A00819 Migut.A00820 Migut.A00826 Migut.A00831 Migut.A00841 Migut.A00861 Migut.A00878 Migut.A00920 Migut.A00928 Migut.A00956 Migut.A00958 Migut.A00969 Migut.A00985 Migut.A00996 Migut.A00997 Migut.A01006
Migut.A01020 Migut.A01022 Migut.A01025 Migut.A01043 Migut.A01046 Migut.A01047 Migut.A01050 Migut.A01078 Migut.A01079 Migut.A01080 Migut.A01087 Migut.A01090 Migut.A01094 Migut.A01109 Migut.A01118 Migut.A01119 Migut.A01127 Migut.A01130 Migut.A01141 Migut.A01146 Migut.A01170 Migut.A01177 Migut.A01182 Migut.A01183 Migut.A01184
Migut.A01185 Migut.A01186 Migut.A01189 Migut.A01191 Migut.A01193 Migut.A01194 Migut.A01195 Migut.A01197 Migut.A01198 Migut.A01202 Migut.A01207 Migut.A01210 Migut.A01211 Migut.A01213 Migut.A01214 Migut.A01215 Migut.A01216 Migut.A01219 Migut.A01222 Migut.A01223 Migut.A01224 Migut.A01225 Migut.A01227 Migut.A01230 Migut.A01231
Migut.A01233 Migut.A01234 Migut.A01235 Migut.A01236 Migut.A01238 Migut.A01239 Migut.B00006 Migut.B00016 Migut.B00017 Migut.B00018 Migut.B00019 Migut.B00049 Migut.B00057 Migut.B00063 Migut.B00078 Migut.B00081 Migut.B00085 Migut.B00095 Migut.B00100 Migut.B00105 Migut.B00107 Migut.B00108 Migut.B00124 Migut.B00125 Migut.B00166
Migut.B00167 Migut.B00175 Migut.B00183 Migut.B00207 Migut.B00210 Migut.B00226 Migut.B00233 Migut.B00242 Migut.B00276 Migut.B00280 Migut.B00290 Migut.B00296 Migut.B00306 Migut.B00307 Migut.B00313 Migut.B00327 Migut.B00328 Migut.B00335 Migut.B00336 Migut.B00347 Migut.B00354 Migut.B00365 Migut.B00393 Migut.B00415 Migut.B00417
Migut.B00419 Migut.B00425 Migut.B00426 Migut.B00432 Migut.B00437 Migut.B00445 Migut.B00457 Migut.B00458 Migut.B00459 Migut.B00467 Migut.B00468 Migut.B00469 Migut.B00471 Migut.B00482 Migut.B00487 Migut.B00488 Migut.B00498 Migut.B00503 Migut.B00505 Migut.B00516 Migut.B00526 Migut.B00548 Migut.B00556 Migut.B00580 Migut.B00584
Migut.B00586 Migut.B00590 Migut.B00591 Migut.B00592 Migut.B00593 Migut.B00595 Migut.B00607 Migut.B00624 Migut.B00639 Migut.B00641 Migut.B00648 Migut.B00649 Migut.B00655 Migut.B00669 Migut.B00704 Migut.B00714 Migut.B00719 Migut.B00724 Migut.B00731 Migut.B00761 Migut.B00763 Migut.B00777 Migut.B00778 Migut.B00780 Migut.B00789
Migut.B00818 Migut.B00833 Migut.B00869 Migut.B00878 Migut.B00898 Migut.B00901 Migut.B00903 Migut.B00906 Migut.B00910 Migut.B00912 Migut.B00916 Migut.B00923 Migut.B00937 Migut.B00938 Migut.B00940 Migut.B00943 Migut.B00944 Migut.B00963 Migut.B00964 Migut.B00980 Migut.B00988 Migut.B00996 Migut.B00997 Migut.B01011 Migut.B01017
Migut.B01018 Migut.B01030 Migut.B01046 Migut.B01047 Migut.B01049 Migut.B01061 Migut.B01068 Migut.B01074 Migut.B01081 Migut.B01083 Migut.B01085 Migut.B01096 Migut.B01105 Migut.B01106 Migut.B01107 Migut.B01108 Migut.B01110 Migut.B01121 Migut.B01128 Migut.B01138 Migut.B01139 Migut.B01143 Migut.B01147 Migut.B01166 Migut.B01171
Migut.B01172 Migut.B01198 Migut.B01239 Migut.B01242 Migut.B01259 Migut.B01262 Migut.B01263 Migut.B01264 Migut.B01276 Migut.B01278 Migut.B01289 Migut.B01293 Migut.B01297 Migut.B01324 Migut.B01339 Migut.B01352 Migut.B01359 Migut.B01377 Migut.B01383 Migut.B01396 Migut.B01399 Migut.B01444 Migut.B01452 Migut.B01466 Migut.B01481
Migut.B01483 Migut.B01484 Migut.B01496 Migut.B01510 Migut.B01523 Migut.B01533 Migut.B01537 Migut.B01554 Migut.B01571 Migut.B01582 Migut.B01583 Migut.B01593 Migut.B01605 Migut.B01609 Migut.B01614 Migut.B01623 Migut.B01624 Migut.B01631 Migut.B01634 Migut.B01641 Migut.B01655 Migut.B01672 Migut.B01694 Migut.B01695 Migut.B01698
Migut.B01711 Migut.B01734 Migut.B01741 Migut.B01750 Migut.B01753 Migut.B01755 Migut.B01760 Migut.B01763 Migut.B01771 Migut.B01773 Migut.B01776 Migut.B01778 Migut.B01781 Migut.B01782 Migut.B01799 Migut.B01805 Migut.B01807 Migut.B01816 Migut.B01835 Migut.B01839 Migut.B01845 Migut.B01852 Migut.B01872 Migut.B01890 Migut.B01916
Migut.C00005 Migut.C00010 Migut.C00015 Migut.C00044 Migut.C00052 Migut.C00064 Migut.C00077 Migut.C00087 Migut.C00113 Migut.C00132 Migut.C00143 Migut.C00150 Migut.C00153 Migut.C00154 Migut.C00157 Migut.C00162 Migut.C00164 Migut.C00165 Migut.C00172 Migut.C00174 Migut.C00186 Migut.C00197 Migut.C00203 Migut.C00208 Migut.C00216
Migut.C00220 Migut.C00229 Migut.C00232 Migut.C00275 Migut.C00283 Migut.C00284 Migut.C00286 Migut.C00300 Migut.C00301 Migut.C00304 Migut.C00307 Migut.C00309 Migut.C00318 Migut.C00319 Migut.C00329 Migut.C00336 Migut.C00339 Migut.C00345 Migut.C00365 Migut.C00378 Migut.C00381 Migut.C00400 Migut.C00401 Migut.C00406 Migut.C00407
Migut.C00427 Migut.C00447 Migut.C00465 Migut.C00489 Migut.C00490 Migut.C00491 Migut.C00514 Migut.C00519 Migut.C00523 Migut.C00528 Migut.C00530 Migut.C00532 Migut.C00540 Migut.C00550 Migut.C00579 Migut.C00593 Migut.C00606 Migut.C00635 Migut.C00636 Migut.C00648 Migut.C00651 Migut.C00657 Migut.C00664 Migut.C00665 Migut.C00675
Migut.C00680 Migut.C00693 Migut.C00695 Migut.C00713 Migut.C00721 Migut.C00727 Migut.C00729 Migut.C00733 Migut.C00735 Migut.C00739 Migut.C00749 Migut.C00759 Migut.C00764 Migut.C00776 Migut.C00783 Migut.C00788 Migut.C00801 Migut.C00805 Migut.C00812 Migut.C00833 Migut.C00851 Migut.C00853 Migut.C00876 Migut.C00877 Migut.C00884
Migut.C00929 Migut.C00945 Migut.C00954 Migut.C00974 Migut.C00996 Migut.C01009 Migut.C01025 Migut.C01047 Migut.C01054 Migut.C01055 Migut.C01070 Migut.C01074 Migut.C01087 Migut.C01088 Migut.C01095 Migut.C01100 Migut.C01105 Migut.C01119 Migut.C01156 Migut.C01160 Migut.C01173 Migut.C01227 Migut.C01228 Migut.C01251 Migut.C01262
Migut.C01288 Migut.C01291 Migut.C01295 Migut.C01316 Migut.C01322 Migut.C01351 Migut.C01388 Migut.C01389 Migut.C01393 Migut.C01394 Migut.C01398 Migut.C01399 Migut.C01409 Migut.C01410 Migut.D00002 Migut.D00038 Migut.D00048 Migut.D00049 Migut.D00064 Migut.D00065 Migut.D00073 Migut.D00074 Migut.D00096 Migut.D00104 Migut.D00127
Migut.D00129 Migut.D00147 Migut.D00150 Migut.D00154 Migut.D00161 Migut.D00181 Migut.D00182 Migut.D00188 Migut.D00194 Migut.D00261 Migut.D00270 Migut.D00283 Migut.D00286 Migut.D00288 Migut.D00294 Migut.D00303 Migut.D00306 Migut.D00310 Migut.D00313 Migut.D00337 Migut.D00348 Migut.D00350 Migut.D00372 Migut.D00377 Migut.D00399
Migut.D00404 Migut.D00406 Migut.D00411 Migut.D00422 Migut.D00439 Migut.D00440 Migut.D00444 Migut.D00452 Migut.D00462 Migut.D00465 Migut.D00472 Migut.D00478 Migut.D00495 Migut.D00512 Migut.D00514 Migut.D00558 Migut.D00572 Migut.D00576 Migut.D00597 Migut.D00603 Migut.D00608 Migut.D00613 Migut.D00616 Migut.D00618 Migut.D00630
Migut.D00635 Migut.D00662 Migut.D00663 Migut.D00668 Migut.D00669 Migut.D00670 Migut.D00682 Migut.D00683 Migut.D00691 Migut.D00706 Migut.D00716 Migut.D00719 Migut.D00723 Migut.D00733 Migut.D00750 Migut.D00754 Migut.D00763 Migut.D00764 Migut.D00766 Migut.D00772 Migut.D00784 Migut.D00787 Migut.D00798 Migut.D00807 Migut.D00812
Migut.D00815 Migut.D00830 Migut.D00853 Migut.D00861 Migut.D00868 Migut.D00871 Migut.D00874 Migut.D00877 Migut.D00881 Migut.D00895 Migut.D00896 Migut.D00901 Migut.D00907 Migut.D00915 Migut.D00927 Migut.D00936 Migut.D00937 Migut.D00968 Migut.D00986 Migut.D00987 Migut.D01001 Migut.D01022 Migut.D01028 Migut.D01036 Migut.D01072
Migut.D01100 Migut.D01111 Migut.D01127 Migut.D01129 Migut.D01134 Migut.D01135 Migut.D01143 Migut.D01148 Migut.D01153 Migut.D01168 Migut.D01184 Migut.D01186 Migut.D01188 Migut.D01193 Migut.D01194 Migut.D01207 Migut.D01221 Migut.D01227 Migut.D01241 Migut.D01246 Migut.D01257 Migut.D01261 Migut.D01268 Migut.D01276 Migut.D01288
Migut.D01294 Migut.D01305 Migut.D01309 Migut.D01437 Migut.D01441 Migut.D01445 Migut.D01489 Migut.D01490 Migut.D01492 Migut.D01504 Migut.D01510 Migut.D01518 Migut.D01525 Migut.D01526 Migut.D01532 Migut.D01535 Migut.D01537 Migut.D01549 Migut.D01552 Migut.D01559 Migut.D01562 Migut.D01577 Migut.D01589 Migut.D01593 Migut.D01607
Migut.D01628 Migut.D01638 Migut.D01648 Migut.D01652 Migut.D01656 Migut.D01657 Migut.D01660 Migut.D01681 Migut.D01684 Migut.D01691 Migut.D01727 Migut.D01737 Migut.D01748 Migut.D01749 Migut.D01759 Migut.D01760 Migut.D01770 Migut.D01771 Migut.D01773 Migut.D01795 Migut.D01814 Migut.D01823 Migut.D01826 Migut.D01836 Migut.D01862
Migut.D01875 Migut.D01876 Migut.D01881 Migut.D01890 Migut.D01891 Migut.D01893 Migut.D01897 Migut.D01902 Migut.D01914 Migut.D01920 Migut.D01926 Migut.D01937 Migut.D01939 Migut.D01946 Migut.D01952 Migut.D01985 Migut.D01991 Migut.D02001 Migut.D02008 Migut.D02023 Migut.D02029 Migut.D02054 Migut.D02055 Migut.D02058 Migut.D02069
Migut.D02098 Migut.D02108 Migut.D02110 Migut.D02117 Migut.D02121 Migut.D02124 Migut.D02150 Migut.D02153 Migut.D02155 Migut.D02160 Migut.D02163 Migut.D02165 Migut.D02168 Migut.D02176 Migut.D02180 Migut.D02197 Migut.D02206 Migut.D02207 Migut.D02242 Migut.D02243 Migut.D02250 Migut.D02252 Migut.D02261 Migut.D02263 Migut.D02266
Migut.D02272 Migut.D02279 Migut.D02291 Migut.D02299 Migut.D02311 Migut.D02348 Migut.D02360 Migut.D02365 Migut.D02385 Migut.D02416 Migut.D02427 Migut.D02432 Migut.D02441 Migut.D02457 Migut.D02471 Migut.D02490 Migut.D02522 Migut.D02525 Migut.D02538 Migut.D02539 Migut.D02540 Migut.D02544 Migut.D02545 Migut.D02546 Migut.D02547
Migut.D02568 Migut.D02569 Migut.D02573 Migut.D02582 Migut.E00006 Migut.E00011 Migut.E00026 Migut.E00038 Migut.E00042 Migut.E00051 Migut.E00052 Migut.E00068 Migut.E00069 Migut.E00079 Migut.E00082 Migut.E00109 Migut.E00125 Migut.E00156 Migut.E00157 Migut.E00163 Migut.E00197 Migut.E00199 Migut.E00200 Migut.E00212 Migut.E00223
Migut.E00243 Migut.E00275 Migut.E00278 Migut.E00291 Migut.E00296 Migut.E00303 Migut.E00310 Migut.E00313 Migut.E00343 Migut.E00397 Migut.E00411 Migut.E00412 Migut.E00413 Migut.E00426 Migut.E00427 Migut.E00444 Migut.E00466 Migut.E00486 Migut.E00487 Migut.E00506 Migut.E00511 Migut.E00513 Migut.E00516 Migut.E00518 Migut.E00519
Migut.E00521 Migut.E00524 Migut.E00529 Migut.E00536 Migut.E00537 Migut.E00550 Migut.E00552 Migut.E00563 Migut.E00589 Migut.E00590 Migut.E00596 Migut.E00600 Migut.E00611 Migut.E00613 Migut.E00615 Migut.E00627 Migut.E00635 Migut.E00640 Migut.E00642 Migut.E00643 Migut.E00651 Migut.E00652 Migut.E00664 Migut.E00665 Migut.E00674
Migut.E00683 Migut.E00697 Migut.E00699 Migut.E00702 Migut.E00704 Migut.E00705 Migut.E00715 Migut.E00731 Migut.E00732 Migut.E00733 Migut.E00765 Migut.E00777 Migut.E00808 Migut.E00847 Migut.E00870 Migut.E00871 Migut.E00886 Migut.E00891 Migut.E00894 Migut.E00905 Migut.E00913 Migut.E00922 Migut.E00934 Migut.E00949 Migut.E00965
Migut.E00967 Migut.E00974 Migut.E00977 Migut.E00978 Migut.E00983 Migut.E01012 Migut.E01013 Migut.E01021 Migut.E01042 Migut.E01052 Migut.E01061 Migut.E01074 Migut.E01086 Migut.E01087 Migut.E01093 Migut.E01100 Migut.E01102 Migut.E01136 Migut.E01153 Migut.E01155 Migut.E01157 Migut.E01170 Migut.E01195 Migut.E01199 Migut.E01222
Migut.E01239 Migut.E01251 Migut.E01283 Migut.E01297 Migut.E01300 Migut.E01311 Migut.E01334 Migut.E01342 Migut.E01344 Migut.E01367 Migut.E01377 Migut.E01404 Migut.E01413 Migut.E01415 Migut.E01422 Migut.E01441 Migut.E01449 Migut.E01459 Migut.E01497 Migut.E01500 Migut.E01506 Migut.E01519 Migut.E01523 Migut.E01527 Migut.E01531
Migut.E01541 Migut.E01542 Migut.E01555 Migut.E01565 Migut.E01569 Migut.E01571 Migut.E01572 Migut.E01578 Migut.E01589 Migut.E01590 Migut.E01593 Migut.E01599 Migut.E01614 Migut.E01615 Migut.E01618 Migut.E01619 Migut.E01630 Migut.E01636 Migut.E01639 Migut.E01647 Migut.E01660 Migut.E01662 Migut.E01670 Migut.E01681 Migut.E01683
Migut.E01686 Migut.E01708 Migut.E01723 Migut.E01724 Migut.E01727 Migut.E01736 Migut.E01737 Migut.E01738 Migut.E01739 Migut.E01761 Migut.E01779 Migut.E01815 Migut.E01818 Migut.E01819 Migut.E01826 Migut.F00004 Migut.F00005 Migut.F00013 Migut.F00017 Migut.F00019 Migut.F00028 Migut.F00043 Migut.F00044 Migut.F00067 Migut.F00087
Migut.F00094 Migut.F00098 Migut.F00106 Migut.F00119 Migut.F00120 Migut.F00123 Migut.F00124 Migut.F00152 Migut.F00175 Migut.F00185 Migut.F00205 Migut.F00210 Migut.F00213 Migut.F00228 Migut.F00248 Migut.F00263 Migut.F00269 Migut.F00294 Migut.F00313 Migut.F00318 Migut.F00330 Migut.F00343 Migut.F00346 Migut.F00347 Migut.F00358
Migut.F00364 Migut.F00367 Migut.F00374 Migut.F00377 Migut.F00405 Migut.F00412 Migut.F00413 Migut.F00428 Migut.F00429 Migut.F00436 Migut.F00450 Migut.F00453 Migut.F00454 Migut.F00462 Migut.F00463 Migut.F00475 Migut.F00479 Migut.F00487 Migut.F00500 Migut.F00504 Migut.F00525 Migut.F00560 Migut.F00566 Migut.F00568 Migut.F00577
Migut.F00579 Migut.F00609 Migut.F00630 Migut.F00631 Migut.F00638 Migut.F00653 Migut.F00684 Migut.F00702 Migut.F00712 Migut.F00715 Migut.F00717 Migut.F00727 Migut.F00756 Migut.F00771 Migut.F00774 Migut.F00777 Migut.F00778 Migut.F00784 Migut.F00791 Migut.F00793 Migut.F00796 Migut.F00800 Migut.F00810 Migut.F00814 Migut.F00824
Migut.F00837 Migut.F00850 Migut.F00851 Migut.F00860 Migut.F00871 Migut.F00885 Migut.F00896 Migut.F00902 Migut.F00903 Migut.F00913 Migut.F00926 Migut.F00927 Migut.F00938 Migut.F00952 Migut.F00964 Migut.F00966 Migut.F00976 Migut.F00984 Migut.F01001 Migut.F01018 Migut.F01020 Migut.F01032 Migut.F01037 Migut.F01039 Migut.F01056
Migut.F01061 Migut.F01062 Migut.F01063 Migut.F01071 Migut.F01110 Migut.F01125 Migut.F01134 Migut.F01144 Migut.F01148 Migut.F01149 Migut.F01150 Migut.F01151 Migut.F01162 Migut.F01165 Migut.F01169 Migut.F01175 Migut.F01194 Migut.F01213 Migut.F01215 Migut.F01218 Migut.F01225 Migut.F01248 Migut.F01276 Migut.F01277 Migut.F01281
Migut.F01286 Migut.F01289 Migut.F01290 Migut.F01292 Migut.F01293 Migut.F01296 Migut.F01297 Migut.F01312 Migut.F01313 Migut.F01316 Migut.F01383 Migut.F01393 Migut.F01408 Migut.F01416 Migut.F01417 Migut.F01418 Migut.F01421 Migut.F01440 Migut.F01458 Migut.F01459 Migut.F01466 Migut.F01494 Migut.F01496 Migut.F01501 Migut.F01503
Migut.F01505 Migut.F01509 Migut.F01523 Migut.F01529 Migut.F01551 Migut.F01555 Migut.F01559 Migut.F01566 Migut.F01580 Migut.F01584 Migut.F01587 Migut.F01598 Migut.F01615 Migut.F01617 Migut.F01620 Migut.F01621 Migut.F01623 Migut.F01633 Migut.F01634 Migut.F01636 Migut.F01638 Migut.F01668 Migut.F01680 Migut.F01709 Migut.F01712
Migut.F01720 Migut.F01731 Migut.F01753 Migut.F01755 Migut.F01764 Migut.F01776 Migut.F01777 Migut.F01787 Migut.F01793 Migut.F01796 Migut.F01798 Migut.F01801 Migut.F01803 Migut.F01805 Migut.F01806 Migut.F01807 Migut.F01808 Migut.F01818 Migut.F01833 Migut.F01847 Migut.F01848 Migut.F01871 Migut.F01872 Migut.F01882 Migut.F01894
Migut.F01921 Migut.F01922 Migut.F01945 Migut.F01967 Migut.F01968 Migut.F01969 Migut.F01973 Migut.F02010 Migut.F02016 Migut.F02017 Migut.F02029 Migut.F02031 Migut.F02033 Migut.F02040 Migut.F02041 Migut.F02045 Migut.F02056 Migut.F02064 Migut.F02076 Migut.F02081 Migut.F02082 Migut.F02101 Migut.F02104 Migut.F02135 Migut.F02137
Migut.G00003 Migut.G00005 Migut.G00009 Migut.G00022 Migut.G00026 Migut.G00029 Migut.G00032 Migut.G00044 Migut.G00050 Migut.G00064 Migut.G00138 Migut.G00154 Migut.G00157 Migut.G00160 Migut.G00161 Migut.G00176 Migut.G00201 Migut.G00211 Migut.G00239 Migut.G00240 Migut.G00273 Migut.G00286 Migut.G00294 Migut.G00295 Migut.G00297
Migut.G00309 Migut.G00326 Migut.G00342 Migut.G00359 Migut.G00384 Migut.G00403 Migut.G00412 Migut.G00426 Migut.G00429 Migut.G00430 Migut.G00440 Migut.G00448 Migut.G00450 Migut.G00454 Migut.G00455 Migut.G00460 Migut.G00463 Migut.G00464 Migut.G00467 Migut.G00472 Migut.G00476 Migut.G00479 Migut.G00481 Migut.G00484 Migut.G00488
Migut.G00502 Migut.G00504 Migut.G00517 Migut.G00520 Migut.G00524 Migut.G00534 Migut.G00548 Migut.G00550 Migut.G00551 Migut.G00554 Migut.G00561 Migut.G00569 Migut.G00575 Migut.G00577 Migut.G00580 Migut.G00601 Migut.G00605 Migut.G00612 Migut.G00618 Migut.G00626 Migut.G00683 Migut.G00685 Migut.G00688 Migut.G00712 Migut.G00722
Migut.G00728 Migut.G00737 Migut.G00738 Migut.G00739 Migut.G00750 Migut.G00758 Migut.G00790 Migut.G00791 Migut.G00792 Migut.G00795 Migut.G00812 Migut.G00824 Migut.G00838 Migut.G00876 Migut.G00885 Migut.G00886 Migut.G00887 Migut.G00889 Migut.G00891 Migut.G00892 Migut.G00895 Migut.G00896 Migut.G00901 Migut.G00905 Migut.G00910
Migut.G00919 Migut.G00920 Migut.G00936 Migut.G00942 Migut.G00975 Migut.G00977 Migut.G00978 Migut.G00979 Migut.G00980 Migut.G00981 Migut.G00983 Migut.G00984 Migut.G00985 Migut.G01000 Migut.G01022 Migut.G01025 Migut.G01035 Migut.G01038 Migut.G01043 Migut.G01068 Migut.G01073 Migut.G01078 Migut.G01094 Migut.G01109 Migut.G01116
Migut.G01135 Migut.G01137 Migut.G01143 Migut.G01145 Migut.G01148 Migut.G01166 Migut.G01174 Migut.G01220 Migut.G01223 Migut.G01234 Migut.G01243 Migut.G01244 Migut.G01247 Migut.G01248 Migut.G01250 Migut.G01251 Migut.G01257 Migut.G01263 Migut.G01280 Migut.G01285 Migut.G01286 Migut.G01294 Migut.G01295 Migut.G01296 Migut.G01297
Migut.G01301 Migut.G01302 Migut.G01340 Migut.G01346 Migut.H00005 Migut.H00006 Migut.H00028 Migut.H00031 Migut.H00039 Migut.H00048 Migut.H00051 Migut.H00055 Migut.H00068 Migut.H00076 Migut.H00080 Migut.H00082 Migut.H00088 Migut.H00093 Migut.H00098 Migut.H00100 Migut.H00106 Migut.H00113 Migut.H00115 Migut.H00130 Migut.H00131
Migut.H00140 Migut.H00150 Migut.H00162 Migut.H00163 Migut.H00166 Migut.H00178 Migut.H00207 Migut.H00216 Migut.H00224 Migut.H00229 Migut.H00245 Migut.H00246 Migut.H00247 Migut.H00248 Migut.H00257 Migut.H00263 Migut.H00266 Migut.H00267 Migut.H00279 Migut.H00280 Migut.H00281 Migut.H00287 Migut.H00304 Migut.H00312 Migut.H00336
Migut.H00337 Migut.H00345 Migut.H00362 Migut.H00368 Migut.H00370 Migut.H00373 Migut.H00382 Migut.H00393 Migut.H00395 Migut.H00417 Migut.H00439 Migut.H00464 Migut.H00469 Migut.H00470 Migut.H00472 Migut.H00474 Migut.H00487 Migut.H00515 Migut.H00520 Migut.H00524 Migut.H00528 Migut.H00539 Migut.H00544 Migut.H00562 Migut.H00563
Migut.H00567 Migut.H00568 Migut.H00575 Migut.H00576 Migut.H00579 Migut.H00582 Migut.H00589 Migut.H00598 Migut.H00611 Migut.H00616 Migut.H00640 Migut.H00643 Migut.H00644 Migut.H00645 Migut.H00650 Migut.H00661 Migut.H00669 Migut.H00671 Migut.H00686 Migut.H00690 Migut.H00701 Migut.H00712 Migut.H00714 Migut.H00715 Migut.H00738
Migut.H00745 Migut.H00757 Migut.H00760 Migut.H00763 Migut.H00769 Migut.H00770 Migut.H00778 Migut.H00789 Migut.H00797 Migut.H00799 Migut.H00807 Migut.H00812 Migut.H00814 Migut.H00816 Migut.H00822 Migut.H00824 Migut.H00836 Migut.H00841 Migut.H00865 Migut.H00905 Migut.H00912 Migut.H00913 Migut.H00914 Migut.H00915 Migut.H00916
Migut.H00936 Migut.H00939 Migut.H00949 Migut.H00952 Migut.H00956 Migut.H00979 Migut.H00985 Migut.H00989 Migut.H00994 Migut.H01004 Migut.H01011 Migut.H01036 Migut.H01043 Migut.H01048 Migut.H01061 Migut.H01062 Migut.H01071 Migut.H01072 Migut.H01090 Migut.H01098 Migut.H01099 Migut.H01101 Migut.H01106 Migut.H01109 Migut.H01113
Migut.H01128 Migut.H01131 Migut.H01134 Migut.H01135 Migut.H01146 Migut.H01153 Migut.H01155 Migut.H01157 Migut.H01159 Migut.H01161 Migut.H01174 Migut.H01182 Migut.H01186 Migut.H01194 Migut.H01222 Migut.H01225 Migut.H01239 Migut.H01240 Migut.H01244 Migut.H01250 Migut.H01253 Migut.H01260 Migut.H01261 Migut.H01270 Migut.H01291
Migut.H01338 Migut.H01341 Migut.H01343 Migut.H01357 Migut.H01360 Migut.H01376 Migut.H01381 Migut.H01385 Migut.H01402 Migut.H01410 Migut.H01412 Migut.H01437 Migut.H01461 Migut.H01462 Migut.H01483 Migut.H01533 Migut.H01549 Migut.H01558 Migut.H01576 Migut.H01584 Migut.H01597 Migut.H01598 Migut.H01612 Migut.H01617 Migut.H01631
Migut.H01645 Migut.H01650 Migut.H01654 Migut.H01667 Migut.H01668 Migut.H01671 Migut.H01672 Migut.H01697 Migut.H01698 Migut.H01703 Migut.H01707 Migut.H01709 Migut.H01713 Migut.H01718 Migut.H01723 Migut.H01727 Migut.H01734 Migut.H01746 Migut.H01756 Migut.H01766 Migut.H01767 Migut.H01769 Migut.H01774 Migut.H01775 Migut.H01789
